Organism: Aporhodopirellula rubra. Proteins placed by automatic annotation (unreviewed entries).

Sub-pathway: dUMP from dCTP (dUTP route)
Step 1 of 2: dCTP deaminase (EC 3.5.4.13). Genes: dcd (FHS27_001286, A0A7W5DVV3)
  dCTP + H2O + H(+) = dUTP + NH4(+) [RHEA:22680]

Pathway: dUMP biosynthesis (pyrimidine metabolism) in Aporhodopirellula rubra.
